# Lipopolysaccharide biosynthesis - Pseudomonas donghuensis
KEGG pathway pdw00540
Organism: Pseudomonas donghuensis (Prokaryotes > Bacteria > other Gammaproteobacteria > Pseudomonas)
Derived from the reference map by orthology, which does not show that the pathway is active here.
Class: Metabolism > Glycan biosynthesis and metabolism

Lipopolysaccharide (LPS) is the major component of the outer membrane of Gram-negative bacteria consisting of three domains: a hydrophobic anchor called lipid A, a non-repeating core oligosaccharide (OS) and a repetitive glycan polymer called O-antigen or O-polysaccharide (O-PS). The enzymes for the biosynthesis of lipid A are well conserved among Gram-negative bacterial species. The core OS connecting lipid A with O-antigen is divided into inner and outer parts. Five core types, K-12 and R1-R4, are identified in Escherichia coli, with the common inner part composed of Kdo (ketodeoxyoctulosonic acid) and Hep (heptose) residues and the outer part made of various sugar residues. O-antigen is the most variable part used for serotyping of pathogenic Escherichia coli, where about 170 types are known. All three domains are involved in toxicity, pathogenicity, antimicrobial resistance and other activities.

## KDO2-lipid A biosynthesis, Raetz pathway, LpxL-LpxM type (module M00060, partly present)
Step 1: UDP-N-acetyl-alpha-D-glucosamine => UDP-3-O-(3-hydroxytetradecanoyl)-N-acetylglucosamine. (3R)-3-Hydroxytetradecanoyl-[acyl-carrier protein] + UDP-N-acetyl-alpha-D-glucosamine <=> Acyl-carrier protein + UDP-3-O-(3-hydroxytetradecanoyl)-N-acetylglucosamine (R04567, EC 2.3.1.129). Catalysed by UDP-N-acetylglucosamine acyltransferase: lpxA (BV82_0542).
Step 2: UDP-3-O-(3-hydroxytetradecanoyl)-N-acetylglucosamine => UDP-3-O-(3-hydroxytetradecanoyl)-D-glucosamine. UDP-3-O-(3-hydroxytetradecanoyl)-N-acetylglucosamine + H2O <=> UDP-3-O-(3-hydroxytetradecanoyl)-D-glucosamine + Acetate (R04587, EC 3.5.1.108). Catalysed by UDP-3-O-[3-hydroxymyristoyl] N-acetylglucosamine deacetylase: BV82_4630.
Step 3: UDP-3-O-(3-hydroxytetradecanoyl)-D-glucosamine => UDP-2,3-bis(3-hydroxytetradecanoyl)glucosamine. UDP-3-O-(3-hydroxytetradecanoyl)-D-glucosamine + (3R)-3-Hydroxytetradecanoyl-[acyl-carrier protein] <=> UDP-2,3-bis(3-hydroxytetradecanoyl)glucosamine + Acyl-carrier protein (R04550, EC 2.3.1.191). Catalysed by UDP-3-O-[3-hydroxymyristoyl] glucosamine N-acyltransferase: lpxD (BV82_0540).
Step 4: UDP-2,3-bis(3-hydroxytetradecanoyl)glucosamine => Lipid X. UDP-2,3-bis(3-hydroxytetradecanoyl)glucosamine + H2O <=> UMP + Lipid X (R04549, EC 3.6.1.54). Catalysed by UDP-2,3-diacylglucosamine hydrolase: lpxH (BV82_3799).
Step 5: UDP-2,3-bis(3-hydroxytetradecanoyl)glucosamine + Lipid X => Lipid A disaccharide. UDP-2,3-bis(3-hydroxytetradecanoyl)glucosamine + Lipid X <=> UDP + Lipid A disaccharide (R04606, EC 2.4.1.182). Catalysed by lipid-A-disaccharide synthase: lpxB (BV82_0543).
Step 6: Lipid A disaccharide => 2,3,2'3'-Tetrakis(3-hydroxytetradecanoyl)-D-glucosaminyl-1,6-beta-D-glucosamine 1,4'-bisphosphate. ATP + Lipid A disaccharide <=> ADP + 2,3,2'3'-Tetrakis(3-hydroxytetradecanoyl)-D-glucosaminyl-1,6-beta-D-glucosamine 1,4'-bisphosphate (R04657, EC 2.7.1.130). Catalysed by tetraacyldisaccharide 4'-kinase: BV82_4071.
Step 7: 2,3,2'3'-Tetrakis(3-hydroxytetradecanoyl)-D-glucosaminyl-1,6-beta-D-glucosamine 1,4'-bisphosphate => 3-Deoxy-D-manno-octulosonyl-lipid IV(A). 2,3,2'3'-Tetrakis(3-hydroxytetradecanoyl)-D-glucosaminyl-1,6-beta-D-glucosamine 1,4'-bisphosphate + CMP-3-deoxy-D-manno-octulosonate <=> 3-Deoxy-D-manno-octulosonyl-lipid IV(A) + CMP (R04658, EC 2.4.99.12). Catalysed by 3-deoxy-D-manno-octulosonic-acid transferase: waaA (BV82_2742).
Step 8: 3-Deoxy-D-manno-octulosonyl-lipid IV(A) => KDO2-lipid IVA. 3-Deoxy-D-manno-octulosonyl-lipid IV(A) + CMP-3-deoxy-D-manno-octulosonate <=> KDO2-lipid IVA + CMP (R05074, EC 2.4.99.13). Catalysed by 3-deoxy-D-manno-octulosonic-acid transferase: waaA.
Step 9: KDO2-lipid IVA => Lauroyl-KDO2-lipid IV(A). Dodecanoyl-[acyl-carrier protein] + KDO2-lipid IVA <=> Lauroyl-KDO2-lipid IV(A) + Acyl-carrier protein (R05146, EC 2.3.1.241). Catalysed by Kdo2-lipid IVA lauroyltransferase/acyltransferase: BV82_2311, BV82_4213.
Step 10: Lauroyl-KDO2-lipid IV(A) => KDO2-lipid A. Reaction R05075. No gene is listed for this step.

## Further reactions
1-Dephospho-KDO2-lipid A => 1-PEtN-KDO2-lipid A. Phosphatidylethanolamine + 1-Dephospho-KDO2-lipid A <=> Diacylglycerol + 1-PEtN-KDO2-lipid A (R12202, EC 2.7.8.43). Catalysed by lipid A ethanolaminephosphotransferase: BV82_0671.
Lipid IVB => Deacyl-lipid IVB. Lipid IVB + H2O <=> Deacyl-lipid IVB + (R)-3-Hydroxymyristic acid (R12198, EC 3.1.1.-). Catalysed by lipid A 3-O-deacylase: BV82_0117.
2,3,2'3'-Tetrakis(3-hydroxytetradecanoyl)-D-glucosaminyl-1,6-beta-D-glucosamine 1,4'-bisphosphate => Deacyl-lipid IVA. 2,3,2'3'-Tetrakis(3-hydroxytetradecanoyl)-D-glucosaminyl-1,6-beta-D-glucosamine 1,4'-bisphosphate + H2O <=> Deacyl-lipid IVA + (R)-3-Hydroxymyristic acid (R12199, EC 3.1.1.-). Catalysed by lipid A 3-O-deacylase: BV82_0117.
KDO2-lipid A => KDO2-lipid A 1-(2-aminoethyl diphosphate). Phosphatidylethanolamine + KDO2-lipid A <=> Diacylglycerol + KDO2-lipid A 1-(2-aminoethyl diphosphate) (R11555, EC 2.7.8.43). Catalysed by lipid A ethanolaminephosphotransferase: BV82_0671.
KDO2-lipid A 1-(2-aminoethyl diphosphate) => KDO2-lipid A 1,4'-bis(2-aminoethyl diphosphate). Phosphatidylethanolamine + KDO2-lipid A 1-(2-aminoethyl diphosphate) <=> Diacylglycerol + KDO2-lipid A 1,4'-bis(2-aminoethyl diphosphate) (R11557, EC 2.7.8.43). Catalysed by lipid A ethanolaminephosphotransferase: BV82_0671.
KDO2-lipid A => (S)-2-Hydroxymyristate-modified lipid A. KDO2-lipid A + 2-Oxoglutarate + Oxygen <=> (S)-2-Hydroxymyristate-modified lipid A + Succinate + CO2 (R12210, EC 1.14.11.-). Catalysed by beta-hydroxylase: BV82_0696, lpxO (BV82_1409).
D-Arabinose 5-phosphate => 3-Deoxy-D-manno-octulosonate 8-phosphate. 3-Deoxy-D-manno-octulosonate 8-phosphate + Orthophosphate <=> Phosphoenolpyruvate + D-Arabinose 5-phosphate + H2O (R03254, EC 2.5.1.55). Catalysed by 2-dehydro-3-deoxyphosphooctonate aldolase (KDO 8-P synthase): kdsA (BV82_0549).
3-Deoxy-D-manno-octulosonate 8-phosphate => 3-Deoxy-D-manno-octulosonate. 3-Deoxy-D-manno-octulosonate 8-phosphate + H2O <=> 3-Deoxy-D-manno-octulosonate + Orthophosphate (R03350, EC 3.1.3.45). Catalysed by 3-deoxy-D-manno-octulosonate 8-phosphate phosphatase (KDO 8-P phosphatase): BV82_0336.
3-Deoxy-D-manno-octulosonate => CMP-3-deoxy-D-manno-octulosonate. CTP + 3-Deoxy-D-manno-octulosonate <=> Diphosphate + CMP-3-deoxy-D-manno-octulosonate (R03351, EC 2.7.7.38). Catalysed by 3-deoxy-manno-octulosonate cytidylyltransferase (CMP-KDO synthetase): kdsB (BV82_4069).
Sedoheptulose 7-phosphate <=> D-glycero-beta-D-manno-Heptose 7-phosphate (R05645, EC 5.3.1.28). Catalysed by D-sedoheptulose 7-phosphate isomerase: BV82_4649.
D-glycero-beta-D-manno-Heptose 7-phosphate => D-glycero-beta-D-manno-Heptose 1,7-bisphosphate. ATP + D-glycero-beta-D-manno-Heptose 7-phosphate <=> ADP + D-glycero-beta-D-manno-Heptose 1,7-bisphosphate (R05646, EC 2.7.1.167). Catalysed by D-beta-D-heptose 7-phosphate kinase / D-beta-D-heptose 1-phosphate adenosyltransferase: hldE (BV82_2736).
D-glycero-beta-D-manno-Heptose 1,7-bisphosphate => D-glycero-beta-D-manno-Heptose 1-phosphate. D-glycero-beta-D-manno-Heptose 1,7-bisphosphate + H2O <=> D-glycero-beta-D-manno-Heptose 1-phosphate + Orthophosphate (R05647, EC 3.1.3.82). Catalysed by D-glycero-D-manno-heptose 1,7-bisphosphate phosphatase: gmhB (BV82_2307).
D-glycero-beta-D-manno-Heptose 1-phosphate => ADP-D-glycero-beta-D-manno-heptose. ATP + D-glycero-beta-D-manno-Heptose 1-phosphate <=> Diphosphate + ADP-D-glycero-beta-D-manno-heptose (R05644, EC 2.7.7.70). Catalysed by D-beta-D-heptose 7-phosphate kinase / D-beta-D-heptose 1-phosphate adenosyltransferase: hldE.
ADP-D-glycero-beta-D-manno-heptose <=> ADP-L-glycero-beta-D-manno-heptose (R05176, EC 5.1.3.20). Catalysed by ADP-L-glycero-D-manno-heptose 6-epimerase: rfaD (BV82_1747).
Sedoheptulose 7-phosphate <=> D-glycero-alpha-D-manno-Heptose 7-phosphate (R09769, EC 5.3.1.28). Catalysed by D-sedoheptulose 7-phosphate isomerase: BV82_4649.
D-glycero-alpha-D-manno-Heptose 1,7-bisphosphate => D-glycero-alpha-D-manno-Heptose 1-phosphate. D-glycero-alpha-D-manno-Heptose 1,7-bisphosphate + H2O <=> D-glycero-alpha-D-manno-Heptose 1-phosphate + Orthophosphate (R09771, EC 3.1.3.83). Catalysed by D-glycero-D-manno-heptose 1,7-bisphosphate phosphatase: gmhB.
Octadecanoyl-[acyl-carrier protein] + H. pylori KDO2-lipid IVA <=> Stearoyl-KDO2-lipid IVA + Acyl-carrier protein (R12193, EC 2.3.1.-). Catalysed by Kdo2-lipid IVA lauroyltransferase/acyltransferase: BV82_2311, BV82_4213.
D-Arabinose 5-phosphate <=> D-Ribulose 5-phosphate (R01530, EC 5.3.1.13). Catalysed by arabinose-5-phosphate isomerase: BV82_0337.
3-Deoxy-D-manno-octulosonyl-lipid IV(A) + CMP-3-deoxy-D-manno-octulosonate <=> Di[3-deoxy-D-manno-octulosonyl]-lipid IV(A) + CMP (R06285, EC 2.4.99.13). Catalysed by 3-deoxy-D-manno-octulosonic-acid transferase: waaA.

## Other genes on the map
waaC (BV82_1845): lipopolysaccharide heptosyltransferase I [K02841; EC 2.4.99.23]
waaF (BV82_1844): lipopolysaccharide heptosyltransferase II [K02843; EC 2.4.99.24]
rfaP (BV82_1847): lipopolysaccharide core heptose(I) kinase RfaP [K02848; EC 2.7.1.235]
BV82_1846: glycosyltransferase family 4 protein [K02844; EC 2.4.1.-]
